Organism: Spirodela polyrhiza
Source: MapMan bin assignment (MapMan store resource 545)

Genes assigned to this bin (1):
- spipo20g0000600

MapMan bin: Protein biosynthesis > organelle machinery > mitochondrial ribosome biogenesis > large ribosomal subunit proteome > component uL23m
Identifier: 17.6.1.2.21
Parent bin: Protein biosynthesis > organelle machinery > mitochondrial ribosome biogenesis > large ribosomal subunit proteome
